Organism: Novosphingobium silvae. Proteins placed by automatic annotation (unreviewed entries).

Sub-pathway: phenylpyruvate from prephenate
Step 1 of 1: prephenate dehydratase (EC 4.2.1.51). Genes: GR702_01525 (A0A7X4GDT4)
  prephenate + H(+) = 3-phenylpyruvate + CO2 + H2O [RHEA:21648]

Pathway: L-phenylalanine biosynthesis (amino-acid biosynthesis) in Novosphingobium silvae.
